Organism: Caballeronia cordobensis. Proteins placed by automatic annotation (unreviewed entries).

Member: lipid IVA 3-deoxy-D-manno-octulosonic acid transferase (EC 2.4.99.12). Genes: AWB70_06954 (A0A158JKV0)
  lipid IVA (E. coli) + CMP-3-deoxy-beta-D-manno-octulosonate = alpha-Kdo-(2->6)-lipid IVA (E. coli) + CMP + H(+) [RHEA:28066]

Pathway: LPS core biosynthesis (bacterial outer membrane biogenesis) in Caballeronia cordobensis.
